GPCR downstream signalling

Organism: Rattus norvegicus
Source: Reactome R-RNO-388396; GO: G protein-coupled receptor signaling pathway (GO:0007186)

Inferred computationally, by protein orthology, from the curated human pathway; names of forms and residue numbers follow that pathway's proteins.

References, PMID: 15251227, 18240029, 13679574, 18434541, 18488142, 12040175, 19935667, 9417641, 18515421, 12058044

Parent pathway: Signaling by GPCR
Contains the pathways:
- G alpha (i) signalling events
- G-protein beta:gamma signalling
- G alpha (z) signalling events
- G alpha (12/13) signalling events
- G alpha (s) signalling events
- G alpha (q) signalling events

Members (sub-pathways included) (490): A0A0G2K505, A0A8I5YCC9, A0A8I5ZMR2, A0A8I5ZWQ4, A0A8I5ZZX2, A0A8I6AS46, Abhd12, Abhd6, Abr, Ackr3, Adcy1, Adcy2, Adcy3, Adcy4, Adcy5, Adcy6, Adcy7, Adcy8, Adcy9, Adora1, Adora3, Adra1a, Adra1b, Adra1d, Adra2a, Adra2b, Adra2c, Adrb2, Agt, Agtr1a, Agtr2, Akap13, Akt1, Akt2, Akt3, Anxa1, Apln, Aplnr, App, Arhgef1, Arhgef10, Arhgef10l, Arhgef11, Arhgef12, Arhgef15, Arhgef16, Arhgef17, Arhgef19, Arhgef2, Arhgef25, Arhgef26, Arhgef33, Arhgef37, Arhgef38, Arhgef39, Arhgef4, Arhgef5, Arhgef6, Arhgef7, Arhgef9, Arrb1, Arrb2, Avp, Avpr1a, Avpr1b, Bdkrb1, Bdkrb2, Brs3, Btk, C3, C3ar1, C5, C5ar1, Calm3, Camk4, Camkk1, Camkk2, Casr, Cck, Cckar, Cckbr, Ccl1, Ccl11, Ccl19, Ccl20, Ccl27, Ccl4, Ccl5, Ccl6, Ccl9, Ccr10, Ccr1l1, Ccr3, Ccr4, Ccr5, Ccr6, Ccr7, Ccr8, Ccr9, Cdc42, Cdk5, Chrm1, Chrm2, Chrm3, Chrm4, Chrm5, Cnr1, Cnr2, Creb1, Cx3cl1, Cx3cr1, Cxcl1, Cxcl10, Cxcl11, Cxcl12, Cxcl13, Cxcl16, Cxcl2, Cxcl3, Cxcl6, Cxcl9, Cxcr1, Cxcr2, Cxcr3, Cxcr4, Cxcr5, Cysltr1, Cysltr2, Dagla, Daglb, Dgka, Dgkb, Dgkd, Dgke, Dgkg, Dgkh, Dgki, Dgkk, Dgkq, Dgkz, Drd3, Drd4, Ect2, Edn1, Edn2, Edn3, Ednra, Ednrb, Egfr, F2, F2r, F2rl1, F2rl2, F2rl3, Ffar1, Ffar2, Ffar3, Ffar4, Fgd1, Fgd2, Fgd3, Fgd4, Fpr1, Fpr2, Fpr2l1, Fpr2l3, Gabbr1, Gabbr2, Gal, Galr1, Galr2, Galr3, Gast, Gcg, Gcgr, Ghrl, Ghsr, Gna11, Gna12, Gna13, Gna14, Gnai1, Gnai2, Gnai3, Gnal, Gnaq, Gnat1, Gnat2, Gnat3, Gnaz, Gnb1, Gnb2, Gnb3, Gnb4, Gnb5, Gng10-ps1, Gng11, Gng12, Gng3, Gng4, Gng5, Gng7, Gng8, Gngt1, Gnrh1, Gnrhr, Gper1, Gpr132, Gpr143, Gpr17, Gpr18, Gpr183, Gpr37, Gpr37l1, Gpr39, Gpr4, Gpr55, Gpr65, Gpr68, Gprc6a, Gpsm1, Gpsm2, Gpsm3, Grb2, Grk2, Grk3, Grk5, Grk6, Grm1, Grm2, Grm3, Grm4, Grm5, Grm6, Grm7, Grm8, Grp, Grpr, Hbegf, Hcar1, Hcar2, Hcrt, Hcrtr1, Hcrtr2, Hebp1, Hras, Hrh1, Hrh4, Htr1b, Htr1d, Htr1f, Htr2a, Htr2b, Htr2c, Htr5a, Itgb1, Itpr1, Itpr2, Itpr3, Itsn1, Kalrn, Kiss1, Kiss1r, Kng2l1, Kras, Lpar1, Lpar3, Lpar4, Lpar5, Lpar6, Ltb4r, Ltb4r2, Mapk1, Mapk3, Mapk7, Mcf2, Mcf2l, Mchr1, Mgll, Mmp3, Mtnr1b, Net1, Ngef, Nmb, Nmbr, Nms, Nmu, Nmur1, Nmur2, Npb, Npbwr1, Npff, Npffr1, Npffr2, Nps, Npsr1, Npw, Npy, Npy1r, Npy4r, Npy5r, Nras, Nts, Ntsr1, Ntsr2, Obscn, Opn1mw, Opn1sw, Opn3, Opn4, Opn5, Oprd1, Oprk1, Oprl1, Oprm1, Oxgr1, Oxt, Oxtr, P2ry1, P2ry10, P2ry12, P2ry13, P2ry14, P2ry2, P2ry4, P2ry6, Pak1, Pcp2, Pde10a, Pde11a, Pde1a, Pde1b, Pde1c, Pde2a, Pde3a, Pde3b, Pde4a, Pde4b, Pde4c, Pde4d, Pde7a, Pde8a, Pde8b, Pdpk1, Pdyn, Penk, Pf4, Pik3ca, Pik3cg, Pik3r1, Pik3r2, Pik3r3, Pik3r5, Pik3r6, Pla2g4a, Plcb1, Plcb2, Plcb3, Plcb4, Plekhg2, Plekhg5, Plxnb1, Pmch, Pnoc, Pomc, Ppp1ca, Ppp1r1b, Ppp2ca, Ppp2cb, Ppp2r1a, Ppp2r1b, Ppp2r5d, Ppy, Prex1, Prkaca, Prkacb, Prkar1a, Prkar1b, Prkar2a, Prkar2b, Prkca, Prkcd, Prkce, Prkcg, Prkch, Prkcq, Prok1, Prok2, Prokr1, Prokr2, Psap, Ptafr, Ptgdr2, Ptger1, Ptger3, Ptgfr, Pyy, Q5RJN3, Q5Y986, Q99ME0, Qrfp, Qrfpr, Qrfprl, Rasgrf2, Rgr, Rgs1, Rgs12, Rgs13, Rgs14, Rgs16, Rgs17, Rgs18, Rgs19, Rgs2, Rgs20, Rgs21, Rgs3, Rgs4, Rgs5, Rgs7, Rgs8, Rgs9, Rgsl1, Rho, Rhoa, Rhob, Rhoc, Rln3, Rock1, Rock2, Rps6ka1, Rps6ka2, Rps6ka3, Rrh, S1pr2, S1pr3, S1pr4, S1pr5, Shc1, Sos1, Sos2, Src, Sst, Sstr1, Sstr2, Sstr3, Sstr4, Sstr5, Sucnr1, Tac1, Tac3, Tacr1, Tacr2, Tacr3, Tas1r1, Tas1r2, Tas1r3, Tas2r105, Tas2r107, Tas2r108, Tas2r118, Tas2r119, Tas2r120, Tas2r121, Tas2r126, Tas2r130, Tas2r131, Tas2r135, Tas2r136, Tas2r137, Tas2r138, Tas2r139, Tas2r140, Tas2r144, Tbxa2r, Tiam1, Tiam2, Trh, Trhr, Trio, Trpc3, Trpc7, Uts2, Uts2b, Uts2r, Vav1, Vav2, Vav3, Xcl1, Xcr1